# Limonene and pinene degradation - Paraconexibacter antarcticus
KEGG pathway parn00903
Organism: Paraconexibacter antarcticus (Prokaryotes > Bacteria > Actinomycetota > Paraconexibacter)
The steps and any description are KEGG's general ones. This genome's genes are matched to them by orthology.
Class: Metabolism > Metabolism of terpenoids and polyketides

Reactions
* Perillyl aldehyde => Perillic acid. Perillyl aldehyde + H2O + NAD+ <=> Perillic acid + NADH + H+ (R06366, EC 1.2.1.3). Catalysed by aldehyde dehydrogenase (NAD+): NBH00_20645.
* Limonene-1,2-epoxide => Limonene-1,2-diol. Limonene-1,2-epoxide + H2O <=> Limonene-1,2-diol (R05784, EC 3.3.2.8). Catalysed by limonene-1,2-epoxide hydrolase: NBH00_10595.
* (4S)-Limonene-1,2-epoxide => (1R,2R,4S)-Limonene-1,2-diol. (4S)-Limonene-1,2-epoxide + H2O <=> (1R,2R,4S)-Limonene-1,2-diol (R09387, EC 3.3.2.8). Catalysed by limonene-1,2-epoxide hydrolase: NBH00_10595.
